# Amino sugar and nucleotide sugar metabolism - Streptomyces laurentii
KEGG pathway slau00520
Organism: Streptomyces laurentii (Prokaryotes > Bacteria > Actinomycetota > Streptomyces)
Projected from a reference pathway through KEGG orthologs, so not all of it need apply to this organism.
Class: Metabolism > Glycan biosynthesis and metabolism

## UDP-MurNAc biosynthesis, Fru-6P => UDP-MurNAc (module M00995, complete in this genome)
1. D-Fructose 6-phosphate => D-Glucosamine 6-phosphate. L-Glutamine + D-Fructose 6-phosphate <=> L-Glutamate + D-Glucosamine 6-phosphate (R00768, EC 2.6.1.16). Catalysed by glutamine---fructose-6-phosphate transaminase (isomerizing): SLA_2538, SLA_4598.
2. D-Glucosamine 6-phosphate <=> alpha-D-Glucosamine 1-phosphate. alpha-D-Glucosamine 1-phosphate <=> D-Glucosamine 6-phosphate (R02060, EC 5.4.2.10). Catalysed by phosphoglucosamine mutase: SLA_4593.
3. alpha-D-Glucosamine 1-phosphate => N-Acetyl-alpha-D-glucosamine 1-phosphate. Acetyl-CoA + alpha-D-Glucosamine 1-phosphate <=> CoA + N-Acetyl-alpha-D-glucosamine 1-phosphate (R05332, EC 2.3.1.157). Catalysed by bifunctional UDP-N-acetylglucosamine pyrophosphorylase / glucosamine-1-phosphate N-acetyltransferase: SLA_2896.
4. N-Acetyl-alpha-D-glucosamine 1-phosphate => UDP-N-acetyl-alpha-D-glucosamine. UTP + N-Acetyl-alpha-D-glucosamine 1-phosphate <=> Diphosphate + UDP-N-acetyl-alpha-D-glucosamine (R00416, EC 2.7.7.23). Catalysed by bifunctional UDP-N-acetylglucosamine pyrophosphorylase / glucosamine-1-phosphate N-acetyltransferase: SLA_2896.
5. UDP-N-acetyl-alpha-D-glucosamine => UDP-N-acetyl-3-(1-carboxyvinyl)-D-glucosamine. Phosphoenolpyruvate + UDP-N-acetyl-alpha-D-glucosamine <=> UDP-N-acetyl-3-(1-carboxyvinyl)-D-glucosamine + Orthophosphate (R00660, EC 2.5.1.7). Catalysed by UDP-N-acetylglucosamine 1-carboxyvinyltransferase: SLA_2432, SLA_2688, SLA_5859.
6. UDP-N-acetyl-3-(1-carboxyvinyl)-D-glucosamine => UDP-N-acetylmuramate. UDP-N-acetylmuramate + NAD+ <=> UDP-N-acetyl-3-(1-carboxyvinyl)-D-glucosamine + NADH + H+ (R03191, EC 1.3.1.98). Catalysed by UDP-N-acetylmuramate dehydrogenase: SLA_2430, SLA_4507. Alternatively: UDP-N-acetylmuramate + NADP+ <=> UDP-N-acetyl-3-(1-carboxyvinyl)-D-glucosamine + NADPH + H+ (R03192, EC 1.3.1.98). Catalysed by UDP-N-acetylmuramate dehydrogenase: SLA_2430, SLA_4507.

## GDP-Man biosynthesis, Fru-6P => GDP-Man (module M01000, complete in this genome)
1. D-Fructose 6-phosphate <=> D-Mannose 6-phosphate. D-Mannose 6-phosphate <=> D-Fructose 6-phosphate (R00772, EC 5.3.1.8). Catalysed by mannose-6-phosphate isomerase: SLA_2748.
2. D-Mannose 6-phosphate <=> D-Mannose 1-phosphate (R01818, EC 5.4.2.8). Catalysed by phosphomannomutase: SLA_2751, SLA_4775; mannose-1-phosphate guanylyltransferase / phosphomannomutase: SLA_0881.
3. D-Mannose 1-phosphate <=> GDP-mannose. GTP + D-Mannose 1-phosphate <=> Diphosphate + GDP-mannose (R00885, EC 2.7.7.13). Catalysed by mannose-1-phosphate guanylyltransferase: SLA_2762; mannose-1-phosphate guanylyltransferase / phosphomannomutase: SLA_0881.

## UDP-Gal biosynthesis, Gal => UDP-Gal (module M00554, complete in this genome)
1. alpha-D-Galactose => alpha-D-Galactose 1-phosphate. ATP + alpha-D-Galactose <=> ADP + alpha-D-Galactose 1-phosphate (R01092, EC 2.7.1.6). Catalysed by galactokinase: SLA_2909.
2. alpha-D-Galactose 1-phosphate <=> UDP-alpha-D-galactose. UDP-glucose + alpha-D-Galactose 1-phosphate <=> D-Glucose 1-phosphate + UDP-alpha-D-galactose (R00955, EC 2.7.7.12). Catalysed by UDPglucose--hexose-1-phosphate uridylyltransferase: SLA_2911.

## UDP-Glc biosynthesis, Glc => UDP-Glc (module M00549, partly present)
1. alpha-D-Glucose => alpha-D-Glucose 6-phosphate. ATP + alpha-D-Glucose <=> ADP + alpha-D-Glucose 6-phosphate (R01786, EC 2.7.1.2). Catalysed by glucokinase: SLA_0574, SLA_1720, SLA_4113, SLA_6201. Alternatively: Polyphosphate + alpha-D-Glucose <=> Polyphosphate + alpha-D-Glucose 6-phosphate (R02189, EC 2.7.1.63). Catalysed by polyphosphate glucokinase: SLA_4909.
2. alpha-D-Glucose 6-phosphate <=> D-Glucose 1-phosphate. Reaction R00959. No gene is listed for this step.
3. D-Glucose 1-phosphate <=> UDP-glucose. UTP + D-Glucose 1-phosphate <=> Diphosphate + UDP-glucose (R00289, EC 2.7.7.9). Catalysed by UTP--glucose-1-phosphate uridylyltransferase: SLA_2275, SLA_2979.

## Further reactions
  UDP-glucose => UDP-glucuronate. UDP-glucose + H2O + 2 NAD+ <=> UDP-glucuronate + 2 NADH + 2 H+ (R00286, EC 1.1.1.22). Catalysed by UDPglucose 6-dehydrogenase: SLA_2780.
  UDP-glucose <=> UDP-alpha-D-galactose (R00291, EC 5.1.3.2). Catalysed by UDP-glucose 4-epimerase: SLA_2259, SLA_2910, SLA_3250.
  D-Glucosamine 6-phosphate => D-Fructose 6-phosphate. D-Glucosamine 6-phosphate + H2O <=> D-Fructose 6-phosphate + Ammonia (R00765, EC 3.5.99.6). Catalysed by glucosamine-6-phosphate deaminase: SLA_5073.
  UDP-N-acetyl-alpha-D-glucosamine <=> UDP-N-acetyl-D-mannosamine (R00420, EC 5.1.3.14). Catalysed by UDP-N-acetylglucosamine 2-epimerase (non-hydrolysing): SLA_0652.
  Chitin => N-Acetyl-D-glucosamine. Chitin + H2O <=> N-Acetyl-D-glucosamine + Chitin (R01206, EC 3.2.1.14). Catalysed by chitinase: SLA_0127, SLA_0949, SLA_2564, SLA_5253.
  N-Acetyl-D-glucosamine 6-phosphate => D-Glucosamine 6-phosphate. N-Acetyl-D-glucosamine 6-phosphate + H2O <=> D-Glucosamine 6-phosphate + Acetate (R02059, EC 3.5.1.25). Catalysed by N-acetylglucosamine-6-phosphate deacetylase: SLA_4112.
  N-Acetyl-D-glucosamine => N-Acetyl-D-glucosamine 6-phosphate. Protein N(pi)-phospho-L-histidine + N-Acetyl-D-glucosamine <=> Protein histidine + N-Acetyl-D-glucosamine 6-phosphate (R05199, EC 2.7.1.193). Catalysed by sugar PTS system EIIA component: SLA_0888; N-acetylglucosamine PTS system EIICBA or EIICB component: SLA_2638, SLA_2639.
  Chitin => Chitobiose. Chitin + H2O <=> Chitobiose + Chitin (R02334, EC 3.2.1.14). Catalysed by chitinase: SLA_0127, SLA_0949, SLA_2564, SLA_5253.
  Chitobiose => N-Acetyl-D-glucosamine. Chitobiose + H2O <=> 2 N-Acetyl-D-glucosamine (R00022, EC 3.2.1.52). Catalysed by beta-N-acetylhexosaminidase: SLA_2509, SLA_5072; hexosaminidase: SLA_2685, SLA_4722.
  N-Acetylmuramic acid 6-phosphate <=> N-Acetyl-D-glucosamine 6-phosphate. (R)-Lactate + N-Acetyl-D-glucosamine 6-phosphate <=> N-Acetylmuramic acid 6-phosphate + H2O (R08555, EC 4.2.1.126). Catalysed by N-acetylmuramic acid 6-phosphate etherase: SLA_4133.
  N-Acetylmuramate => N-Acetylmuramic acid 6-phosphate. N-Acetylmuramate + Protein N(pi)-phospho-L-histidine <=> N-Acetylmuramic acid 6-phosphate + Protein histidine (R08559, EC 2.7.1.192). Catalysed by sugar PTS system EIIA component: SLA_0888.
  alpha-D-Glucose 6-phosphate <=> beta-D-Fructose 6-phosphate (R02740, EC 5.3.1.9). Catalysed by glucose-6-phosphate isomerase: SLA_1463.
  alpha-D-Glucose 6-phosphate <=> D-Fructose 6-phosphate (R13199, EC 5.3.1.9). Catalysed by glucose-6-phosphate isomerase: SLA_1463.
  D-Glucose 1-phosphate => dTDP-glucose. dTTP + D-Glucose 1-phosphate <=> Diphosphate + dTDP-glucose (R02328, EC 2.7.7.24). Catalysed by glucose-1-phosphate thymidylyltransferase: SLA_2261.
  D-Fructose => D-Fructose 6-phosphate. ATP + D-Fructose <=> ADP + D-Fructose 6-phosphate (R00760, EC 2.7.1.4). Catalysed by fructokinase: SLA_1474.
  D-Glucose => alpha-D-Glucose 6-phosphate. Protein N(pi)-phospho-L-histidine + D-Glucose <=> Protein histidine + alpha-D-Glucose 6-phosphate (R02738, EC 2.7.1.199). Catalysed by sugar PTS system EIIA component: SLA_0888.

## Modules complete in this genome
  UDP-Gal biosynthesis, Gal => UDP-Gal (M00554)
  UDP-GlcNAc biosynthesis, prokaryotes, Fru-6P => UDP-GlcNAc (M00909)
  UDP-MurNAc biosynthesis, Fru-6P => UDP-MurNAc (M00995)
  GDP-Man biosynthesis, Fru-6P => GDP-Man (M01000)
